A pathway in Bos taurus.

How the pathway is wired:
- [beta oxidation] -> Acetyl-CoA
- Acetyl-CoA => HMG-CoA (catalysed by HMGCS1; Rhea 10188; PMID 24315375)
- HMG-CoA => Mevalonic acid (catalysed by HMGCR; Rhea 14833; PMID 15152097)
- Mevalonic acid => (R)-Mevalonic acid 5-phosphate (catalysed by MVK; linked disease: MEVA; Rhea 17065; PMID 9325256)
- (R)-Mevalonic acid 5-phosphate => (r)-mevalonic acid-5-pyrophosphate (catalysed by PMVK; linked disease: POROK1; Rhea 16341; PMID 8663599, 17902708, 16519518, 9392419)
- (r)-mevalonic acid-5-pyrophosphate => isopentenyl pyrophosphate (catalysed by MVD; linked disease: POROK7; Rhea 23732; PMID 8626466)
- isopentenyl pyrophosphate <=> Dimethylallyl pyrophosphate (catalysed by IDI1; Rhea 23284; PMID 9418296)
- Dimethylallyl pyrophosphate + isopentenyl pyrophosphate => Geranyl-PP (catalysed by FDPS; linked disease: POROK9; Rhea 22408; PMID 16698791)
- Geranyl-PP + isopentenyl pyrophosphate => Farnesyl pyrophosphate (catalysed by FDPS; linked disease: POROK9; Rhea 23300; PMID 18725204)
- Farnesyl pyrophosphate => squalene (catalysed by FDFT1; linked disease: SQSD; Rhea 32295; PMID 10896663, 12137537, 11111077)
- squalene => (S)-2,3-epoxysqualene (catalysed by SQLE; Rhea 25282; PMID 15761033, 10666321, 15013417)
- (S)-2,3-epoxysqualene => lanosterol (catalysed by LSS; linked disease: CTRCT44, APMR4, HYPT14; Rhea 14621; PMID 5257956)
- lanosterol => Lathosterol + CK (catalysed by CYP51A1, HSD3B1, EBP; linked disease: ABS, CYP51 deficiency, CHILD, CDPX2; dashed line; Rhea 14621; PMID 5257956)
- lanosterol => Zymosterol (catalysed by LBR, MSMO1; linked disease: MSMO1, HEM; dashed line)
- Lathosterol => 7-Dehydrocholesterol (catalysed by SC5D; linked disease: lathosterolosis; Rhea 23984; PMID 14189869)
- 7-Dehydrocholesterol => cholesterol (catalysed by DHCR7; linked disease: SLOS; Rhea 23984; PMID 10329655)
- Zymosterol => Desmosterol
- Desmosterol => cholesterol (catalysed by DHCR24; linked disease: desmosterolosis; Rhea 36391; PMID 12162789, 11519011, 22178193)
- [Cholesterol biosynthesis pathway] -> lanosterol

Members (18): SQLE, DHCR7, MSMO1, LBR, FDFT1, EBP, HMGCS1, MVD, PMVK, DHCR24, FDPS, IDI1, SC5D, HSD3B1, CYP51A1, HMGCR, LSS, MVK

Compounds: (r)-mevalonic acid-5-pyrophosphate, Dimethylallyl pyrophosphate, Farnesyl pyrophosphate, squalene, Desmosterol, Lathosterol, (S)-2,3-epoxysqualene, Mevalonic acid, Zymosterol, lanosterol, 7-Dehydrocholesterol, (R)-Mevalonic acid 5-phosphate, isopentenyl pyrophosphate, cholesterol, Geranyl-PP, Acetyl-CoA, HMG-CoA

Pathway name: Cholesterol synthesis disorders
Bos taurus pathway, WikiPathways WP5193
This pathway was inferred from Homo sapiens pathway WP5193.gpml (WP5193_r141102) with a 94.0% conversion rate.
Classified as: porokeratosis; CHILD syndrome; Smith-Lemli-Opitz syndrome; cataract 44; disease; mevalonic aciduria; alopecia-mental retardation syndrome 4; Greenberg dysplasia; hypotrichosis 14; altered cholesterol biosynthetic pathway; desmosterolosis pathway; X-linked chondrodysplasia punctata 2; cholesterol transport pathway; cholesterol metabolic pathway; cholesterol biosynthetic pathway; Antley-Bixler syndrome

Cholesterol is synthesized via a cascade of enzymatic reactions known as the mevalonate pathway. This series of reactions is primarily regulated by a rate-limiting step involving the conversion of hydroxyl-methyl glutaryl-coenzyme A (HMG-CoA) into mevalonate. In this pathway multiple diseases and disorders involving the cholesterol synthesis are included and its role depicted in the pathway.

Linked pathways: Cholesterol biosynthesis pathway; beta oxidation
Diagram labels: Legend; Disease; Metabolite; GeneProduct; Disease association
References:
- Zerenturk EJ et al. (2012) The endogenous regulator 24(S),25-epoxycholesterol inhibits cholesterol synthesis at DHCR24 (Seladin-1). Biochim Biophys Acta. PMID 22178193
- Toth MJ et al. (1996) Molecular cloning and expression of the cDNAs encoding human and yeast mevalonate pyrophosphate decarboxylase. J Biol Chem. PMID 8626466
- Hinson DD et al. (1997) Post-translational regulation of mevalonate kinase by intermediates of the cholesterol and nonsterol isoprene biosynthetic pathways. J Lipid Res. PMID 9392419
- Laden BP et al. (2000) Cloning, heterologous expression, and enzymological characterization of human squalene monooxygenase. Arch Biochem Biophys. PMID 10666321
- Sillero MA et al. (2009) Synthesis of ATP derivatives of compounds of the mevalonate pathway (isopentenyl di- and triphosphate; geranyl di- and triphosphate, farnesyl di- and triphosphate, and dimethylallyl diphosphate) catalyzed by T4 RNA ligase, T4 DNA ligase and other ligases Potential relationship with the effect of bisphosphonates on osteoclasts. Biochem Pharmacol. PMID 19414000
- Liu Y et al. (2005) Cytochrome P450 17alpha hydroxylase/17,20 lyase (CYP17) function in cholesterol biosynthesis: identification of squalene monooxygenase (epoxidase) activity associated with CYP17 in Leydig cells. Mol Endocrinol. PMID 15761033
- Tansey TR et al. (2000) Structure and regulation of mammalian squalene synthase. Biochim Biophys Acta. PMID 11111077
- Herdendorf TJ et al. (2007) Functional evaluation of conserved basic residues in human phosphomevalonate kinase. Biochemistry. PMID 17902708
- Hedl M et al. (2004) Inhibition of the class II HMG-CoA reductase of Pseudomonas mevalonii. Protein Sci. PMID 15152097
- Pandit J et al. (2000) Crystal structure of human squalene synthase. A key enzyme in cholesterol biosynthesis. J Biol Chem. PMID 10896663
- Kuzuguchi T et al. (1999) Human geranylgeranyl diphosphate synthase. cDNA cloning and expression. J Biol Chem. PMID 10026212
- Lee HK et al. (2004) Photoaffinity labeling identifies the substrate-binding site of mammalian squalene epoxidase. Biochem Biophys Res Commun. PMID 15013417
- Yamamoto S et al. . PMID 5257956
- Waterham HR et al. (2001) Mutations in the 3beta-hydroxysterol Delta24-reductase gene cause desmosterolosis, an autosomal recessive disorder of cholesterol biosynthesis. Am J Hum Genet. PMID 11519011
- DEMPSEY ME et al. (1964) THE INTERMEDIARY ROLE OF DELTA-5,7-CHOLESTADIEN-3-BETA-OL IN CHOLESTEROL BIOSYNTHESIS. J Biol Chem. PMID 14189869
- Ramos-Valdivia AC et al. (1997) Isopentenyl diphosphate isomerase: a core enzyme in isoprenoid biosynthesis. A review of its biochemistry and function. Nat Prod Rep. PMID 9418296
- Bae SH et al. (1999) Cholesterol biosynthesis from lanosterol. Molecular cloning, tissue distribution, expression, chromosomal localization, and regulation of rat 7-dehydrocholesterol reductase, a Smith-Lemli-Opitz syndrome-related protein. J Biol Chem. PMID 10329655
- Ambo T et al. (2008) Cloning and functional analysis of novel short-chain cis-prenyltransferases. Biochem Biophys Res Commun. PMID 18725204
- Herdendorf TJ et al. (2006) Phosphomevalonate kinase: functional investigation of the recombinant human enzyme. Biochemistry. PMID 16519518
- Potter D et al. (1997) Identification of catalytic residues in human mevalonate kinase. J Biol Chem. PMID 9325256
- Chambliss KL et al. (1996) Molecular cloning of human phosphomevalonate kinase and identification of a consensus peroxisomal targeting sequence. J Biol Chem. PMID 8663599
- Rardin MJ et al. (2013) SIRT5 regulates the mitochondrial lysine succinylome and metabolic networks. Cell Metab. PMID 24315375
- Blagg BS et al. (2002) Recombinant squalene synthase. A mechanism for the rearrangement of presqualene diphosphate to squalene. J Am Chem Soc. PMID 12137537
- Fernández C et al. (2002) Inhibition of cholesterol biosynthesis by Delta22-unsaturated phytosterols via competitive inhibition of sterol Delta24-reductase in mammalian cells. Biochem J. PMID 12162789
- Kavanagh KL et al. (2006) The crystal structure of human geranylgeranyl pyrophosphate synthase reveals a novel hexameric arrangement and inhibitory product binding. J Biol Chem. PMID 16698791